# Coenzyme metabolism > pyridoxalphosphate biosynthesis

Organism: Prasinoderma coloniale
Source: MapMan bin assignment (PLAZA 5.0)

Coenzyme metabolism > pyridoxalphosphate biosynthesis > pyridoxal 5'-phosphate synthase complex (2):
- PRCOL_00000635
- PRCOL_00006457

Coenzyme metabolism > pyridoxalphosphate biosynthesis > salvage biosynthetic pathway (1):
- PRCOL_00006483

Identifier: 7.7
Parent bin: Coenzyme metabolism
Child terms with annotated genes: Coenzyme metabolism > pyridoxalphosphate biosynthesis > pyridoxal 5'-phosphate synthase complex (2); Coenzyme metabolism > pyridoxalphosphate biosynthesis > salvage biosynthetic pathway (1)
